Organism: Larkinella arboricola. Proteins placed by automatic annotation (unreviewed entries).

Sub-pathway: GMP from XMP (L-Gln route)
Step 1 of 1: GMP synthase (glutamine-hydrolyzing) (EC 6.3.5.2). Genes: guaA (LX87_05257, A0A327WN77)
  XMP + L-glutamine + ATP + H2O = GMP + L-glutamate + AMP + diphosphate + 2 H(+) [RHEA:11680]

Pathway: GMP biosynthesis (purine metabolism) in Larkinella arboricola.
